Organism: Salvator merianae. Proteins placed by automatic annotation (unreviewed entries).

Sub-pathway: AMP from IMP
Step 1 of 2: adenylosuccinate synthase (EC 6.3.4.4). Genes: ADSS1 (A0A8D0AWX8), ENSSMRG00000011131.1 (A0A8D0BQA2), ADSS2 (A0A8D0BTL0), ENSSMRG00000010155.1 (A0A8D0DPK6)
  IMP + L-aspartate + GTP = N(6)-(1,2-dicarboxyethyl)-AMP + GDP + phosphate + 2 H(+) [RHEA:15753]
Step 2 of 2: adenylosuccinate lyase (EC 4.3.2.2). Genes: ENSSMRG00000015579.1 (A0A8D0CBL9)
  N(6)-(1,2-dicarboxyethyl)-AMP = fumarate + AMP [RHEA:16853]
  (2S)-2-[5-amino-1-(5-phospho-beta-D-ribosyl)imidazole-4-carboxamido]succinate = 5-amino-1-(5-phospho-beta-D-ribosyl)imidazole-4-carboxamide + fumarate [RHEA:23920]

Pathway: AMP biosynthesis via de novo pathway (purine metabolism) in Salvator merianae.
